Phospholipid metabolism in Struthio camelus australis

Class: Lipid metabolism. Proteins placed by automatic annotation (unreviewed entries).

Member: phosphatidate phosphatase (EC 3.1.3.4); diacylglycerol diphosphate phosphatase (EC 3.6.1.75). Genes: N308_13724 (A0A093GYF4)
  a 1,2-diacyl-sn-glycero-3-phosphate + H2O = a 1,2-diacyl-sn-glycerol + phosphate [RHEA:27429]
  1-(9Z-octadecenoyl)-sn-glycero-3-phosphate + H2O = 1-(9Z-octadecenoyl)-sn-glycerol + phosphate [RHEA:39835]
  a 1,2-diacyl-sn-glycerol 3-diphosphate + H2O = a 1,2-diacyl-sn-glycero-3-phosphate + phosphate + H(+) [RHEA:27449]
  1,2-dioctanoyl-sn-glycero-3-diphosphate + H2O = 1,2-dioctanoyl-sn-glycero-3-phosphate + phosphate + H(+) [RHEA:42856]
  1,2-dioctanoyl-sn-glycero-3-phosphate + H2O = 1,2-dioctanoyl-sn-glycerol + phosphate [RHEA:42860]
Member: phosphatidate phosphatase (EC 3.1.3.4); diacylglycerol diphosphate phosphatase (EC 3.6.1.75); 2-lysophosphatidate phosphatase (EC 3.1.3.106). Genes: N308_07263 (A0A093JYJ8)
  a 1,2-diacyl-sn-glycero-3-phosphate + H2O = a 1,2-diacyl-sn-glycerol + phosphate [RHEA:27429]
  1,2-dihexadecanoyl-sn-glycero-3-phosphate + H2O = 1,2-dihexadecanoyl-sn-glycerol + phosphate [RHEA:43236]
  (9Z)-octadecenoyl-sn-glycero-3-phosphate + H2O = (9Z-octadecenoyl)-glycerol + phosphate [RHEA:50884]
  a monoacyl-sn-glycero-3-phosphate + H2O = a monoacylglycerol + phosphate [RHEA:46736]
  N-(9Z-octadecenoyl)-ethanolamine phosphate + H2O = N-(9Z-octadecenoyl) ethanolamine + phosphate [RHEA:62160]
  an N-acylsphing-4-enine 1-phosphate + H2O = an N-acylsphing-4-enine + phosphate [RHEA:33743]
  N-(octanoyl)-sphing-4-enine-1-phosphate + H2O = N-octanoylsphing-4-enine + phosphate [RHEA:62040]
  1,2-di-(9Z-octadecenoyl)-sn-glycero-3-phosphate + H2O = 1,2-di-(9Z-octadecenoyl)-sn-glycerol + phosphate [RHEA:43244]
  sphing-4-enine 1-phosphate + H2O = sphing-4-enine + phosphate [RHEA:27518]
  a 1,2-diacyl-sn-glycerol 3-diphosphate + H2O = a 1,2-diacyl-sn-glycero-3-phosphate + phosphate + H(+) [RHEA:27449]
  1-(9Z-octadecenoyl)-sn-glycero-3-phosphate + H2O = 1-(9Z-octadecenoyl)-sn-glycerol + phosphate [RHEA:39835]
  1-hexadecanoyl-2-(9Z-octadecenoyl)-sn-glycero-3-phosphate + H2O = 1-hexadecanoyl-2-(9Z-octadecenoyl)-sn-glycerol + phosphate [RHEA:41255]
  a 1-acyl-sn-glycero-3-phosphate + H2O = a 1-acyl-sn-glycerol + phosphate [RHEA:33155]
Other members. Genes: N308_03927 (A0A093HMU5), N308_06859 (A0A093HQP3), N308_03089 (A0A093HRU9)
